L-lysine biosynthesis via DAP pathway in Hapsidospora chrysogenum ATCC 11550

Class: Amino-acid biosynthesis. Proteins placed by automatic annotation (unreviewed entries).

Sub-pathway: (S)-tetrahydrodipicolinate from L-aspartate
Step 2 of 4: aspartate-semialdehyde dehydrogenase (EC 1.2.1.11). Genes: ACRE_026160 (A0A086TB33)
  L-aspartate 4-semialdehyde + phosphate + NADP(+) = 4-phospho-L-aspartate + NADPH + H(+) [RHEA:24284]
